Organism: Candidatus Kinetoplastidibacterium desouzai TCC079E. Proteins placed by automatic annotation (unreviewed entries).

Sub-pathway: pyridoxine 5'-phosphate from D-erythrose 4-phosphate
Step 3 of 5: phosphoserine transaminase (EC 2.6.1.52). Genes: serC (CDSE_0702, M1LS60)
  4-(phosphooxy)-L-threonine + 2-oxoglutarate = (R)-3-hydroxy-2-oxo-4-phosphooxybutanoate + L-glutamate [RHEA:16573]
  O-phospho-L-serine + 2-oxoglutarate = 3-phosphooxypyruvate + L-glutamate [RHEA:14329]
Step 5 of 5: pyridoxine 5'-phosphate synthase (EC 2.6.99.2). Genes: pdxJ (CDSE_0411, M1M3B6)
  3-amino-2-oxopropyl phosphate + 1-deoxy-D-xylulose 5-phosphate = pyridoxine 5'-phosphate + phosphate + 2 H2O + H(+) [RHEA:15265]

Pathway: pyridoxine 5'-phosphate biosynthesis (cofactor biosynthesis) in Candidatus Kinetoplastidibacterium desouzai TCC079E.
